XMP biosynthesis via de novo pathway in Rodentibacter genomosp. 2

Class: Purine metabolism. Proteins placed by automatic annotation (unreviewed entries).

Sub-pathway: XMP from IMP
Step 1 of 1: IMP dehydrogenase (EC 1.1.1.205). Genes: guaB (BKK55_11950, A0A1V3J9V1)
  IMP + NAD(+) + H2O = XMP + NADH + H(+) [RHEA:11708]
